Target: Stx12
Organism: Rattus norvegicus (translated from human by orthology)
Evidence: text mining, prediction, high-throughput screens or automatic expansion of pathway diagrams; not curated as such by hand
Identifier: A0A8I5XWI2

Text-mined or predicted regulation:
Sgk3 acts on Stx12 [REACH, Sparser; PMID 31665227]
Gata2 (Endothelial transcription factor GATA-2) regulates transcription of Stx12 [PAZAR, DoRothEA confidence D; PMID 21808000]
Transcription factors without a cited paper, each regulates transcription of Stx12: A6IHU9, Fos, Hnf4a, Prdm14, Spi1 [PAZAR, DoRothEA confidence D]; Ets1 [ARACNe-GTEx, PAZAR, DoRothEA confidence D]; Jun, Jund [ENCODE-proximal]